L-cysteine biosynthesis in Trichophyton verrucosum HKI 0517

Class: Amino-acid biosynthesis. Proteins placed by automatic annotation (unreviewed entries).

Sub-pathway: L-cysteine from L-homocysteine and L-serine
Step 1 of 2: cystathionine beta-synthase (EC 4.2.1.22). Genes: TRV_01035 (D4D1T3)
  L-homocysteine + L-serine = L,L-cystathionine + H2O [RHEA:10112]
